Pathway: Secondary bile acid biosynthesis - Pseudoxanthomonas mexicana
KEGG pathway pmex00121
Organism: Pseudoxanthomonas mexicana (Prokaryotes > Bacteria > other Gammaproteobacteria > Pseudoxanthomonas)
Projected from a reference pathway through KEGG orthologs, so not all of it need apply to this organism.
Class: Metabolism > Lipid metabolism

Genes
* hdhA (H4W19_17740): 7-alpha-hydroxysteroid dehydrogenase [K00076; EC 1.1.1.159]
